2-deoxy-D-ribose 1-phosphate degradation in Euroglyphus maynei

Class: Carbohydrate degradation. Proteins placed by automatic annotation (unreviewed entries).

Sub-pathway: D-glyceraldehyde 3-phosphate and acetaldehyde from 2-deoxy-alpha-D-ribose 1-phosphate
Step 2 of 2: deoxyribose-phosphate aldolase (EC 4.1.2.4). Genes: BLA29_013005 (A0A1Y3BEK8)
  2-deoxy-D-ribose 5-phosphate = D-glyceraldehyde 3-phosphate + acetaldehyde [RHEA:12821]
